L-arginine degradation via ADI pathway in Vibrio albus

Class: Amino-acid degradation. Proteins placed by automatic annotation (unreviewed entries).

Sub-pathway: carbamoyl phosphate from L-arginine
Step 1 of 2: arginine deiminase (EC 3.5.3.6). Genes: arcA (DI392_08470, A0A2U3B9K8), arcA (DI392_08460, A0A2U3B9U6)
  L-arginine + H2O = L-citrulline + NH4(+) [RHEA:19597]
